Respiration in Prevotella buccalis DNF00985
Subsystem of AGORA2 Prevotella buccalis DNF00985, a genome-scale metabolic model of Prevotella buccalis DNF00985, version 2.01. It holds 5 reactions.
Reactions are grouped by the subsystem they have in other AGORA2 strains.

1. ATP synthase (four protons for one ATP), periplasmatic (ATPS4pp)
   ADP [cytoplasm] + 4 H+ [periplasm] + phosphate [cytoplasm] → ATP [cytoplasm] + H2O [cytoplasm] + 3 H+ [cytoplasm]

2. cytochrome oxidase bd (menaquinol-8: 2 protons), periplasmatic (CYTBD2pp)
   2 H+ [cytoplasm] + Menaquinol 8 [cytoplasm] + 0.5 O2 [cytoplasm] → H2O [cytoplasm] + 2 H+ [periplasm] + Menaquinone 8 [cytoplasm]

3. cytochrome oxidase bd (ubiquinol-8: 2 protons), periplasmatic (CYTBDpp)
   2 H+ [cytoplasm] + 0.5 O2 [cytoplasm] + Ubiquinol-8 [cytoplasm] → H2O [cytoplasm] + 2 H+ [periplasm] + Ubiquinone-8 [cytoplasm]

4. hydrogenase (ubiquinone-8: 2 protons), periplasmatic (HYD1pp)
   Hydrogen [cytoplasm] + 2 H+ [cytoplasm] + Ubiquinone-8 [cytoplasm] → 2 H+ [periplasm] + Ubiquinol-8 [cytoplasm]

5. NADH dehydrogenase (ubiquinone-8 & 3.5 protons), periplasmatic (NADH6pp)
   4.5 H+ [cytoplasm] + NADH [cytoplasm] + Ubiquinone-8 [cytoplasm] → 3.5 H+ [periplasm] + NAD+ [cytoplasm] + Ubiquinol-8 [cytoplasm]